Sulfur metabolism in Marinospirillum minutulum DSM 6287
Subsystem of EMBL GEMs Marinospirillum minutulum DSM 6287, a genome-scale metabolic model of Marinospirillum minutulum DSM 6287. It holds 4 reactions and 4 genes.
The model file names no subsystems; reactions are grouped by the subsystem or pathway that their identifiers have in BiGG, VMH, KEGG or MetaCyc, so a group may be only a fragment of its pathway.

- Adenosine 5'-phosphosulfate + Reduced thioredoxin → AMP + 2 H+ + Sulfite + Oxidized thioredoxin in the cytosol. Adenosine 5'-phosphosulfate reductase; (EC 1.8.4.10), encoded by WP_084482836.1.
- 5 H+ + 3 NADPH + Sulfite → 3 H2O + Hydrogen sulfide + 3 NADP+ in the cytosol. Sulfite reductase (NADPH2) (EC 1.8.1.2), encoded by WP_027849592.1 and WP_084482806.1.
- Reduced FMN + O2 + Taurine → Aminoacetaldehyde + FMN + H+ + H2O + Sulfite in the cytosol. FMNH2 dependent monooxygenase, no gene assigned.
- Aminoacetaldehyde + H2O + NAD+ → Glycine + 2 H+ + NADH in the cytosol. Aminoacetaldehyde oxidation, encoded by WP_084482775.1.

Genes: WP_084482775.1, WP_084482836.1, WP_027849592.1, WP_084482806.1